L2_c (haecon-GEM): Oxidative phosphorylation
Organism: Haemonchus contortus
7 reactions and 38 genes.

reaction | equation | compartment | EC | gene rule | PMID
MAR03977: diphosphate phosphohydrolase | H2O + PPi → H+ + 2 Pi | cytosol | 3.6.1.1 | V3C99_010158 | -
MAR06911 | FADH2 + ubiquinone → FAD + ubiquinol | mitochondria | 1.5.5.1 | V3C99_001244 or V3C99_003425 or V3C99_003484 or V3C99_003492 or V3C99_003607 or V3C99_003658 or V3C99_009268 or V3C99_012080 or V3C99_015081 | -
MAR06912: diphosphate phosphohydrolase | H2O + PPi → H+ + 2 Pi | mitochondria | 3.6.1.1 | V3C99_010158 | -
MAR06916: ATP phosphohydrolase | ADP [mitochondria] + Pi [mitochondria] + 3 H+ [inner mitochondria] → ATP [mitochondria] + 2 H+ [mitochondria] + H2O [mitochondria] | several | 3.6.1.3, 3.6.1.5, 3.6.3.1, 3.6.3.10, 3.6.3.14, 3.6.3.8, 3.6.3.9, 3.6.4.3, 3.6.4.4, 3.6.4.6, 3.6.4.12, 3.6.4.13 | (V3C99_011535 or V3C99_011542) and V3C99_001405 and V3C99_002578 and V3C99_003469 and V3C99_003864 and V3C99_006686 and V3C99_010976 and V3C99_011137 and V3C99_011486 and V3C99_011745 and V3C99_017007 and V3C99_019045 | -
MAR06921 | 5 H+ [mitochondria] + NADH [mitochondria] + ubiquinone [mitochondria] → NAD+ [mitochondria] + ubiquinol [mitochondria] + 4 H+ [inner mitochondria] | several | - | - | -
MAR06914: ferrocytochrome-c:oxygen oxidoreductase | 4 ferrocytochrome C [mitochondria] + 8 H+ [mitochondria] + O2 [mitochondria] → 4 ferricytochrome C [mitochondria] + 2 H2O [mitochondria] + 4 H+ [inner mitochondria] | several | 1.9.3.1 | (V3C99_001452 or V3C99_001454) and V3C99_000381 and V3C99_002924 and V3C99_003210 and V3C99_004339 and V3C99_005561 | -
MAR06918 | 2 ferricytochrome C [mitochondria] + 2 H+ [mitochondria] + ubiquinol [mitochondria] → 2 ferrocytochrome C [mitochondria] + ubiquinone [mitochondria] + 4 H+ [inner mitochondria] | several | 1.10.2.2 | V3C99_002849 and V3C99_003886 and V3C99_006220 and V3C99_009999 and V3C99_010272 and V3C99_015521 and V3C99_016285 and V3C99_019038 | -

Genes: V3C99_010158, V3C99_001244, V3C99_003425, V3C99_003484, V3C99_003492, V3C99_003607, V3C99_003658, V3C99_009268, V3C99_012080, V3C99_015081, V3C99_001452, V3C99_001454, V3C99_000381, V3C99_002924, V3C99_003210, V3C99_004339, V3C99_005561, V3C99_011535, V3C99_011542, V3C99_001405, V3C99_002578, V3C99_003469, V3C99_003864, V3C99_006686, V3C99_010976, V3C99_011137, V3C99_011486, V3C99_011745, V3C99_017007, V3C99_019045, V3C99_002849, V3C99_003886, V3C99_006220, V3C99_009999, V3C99_010272, V3C99_015521, V3C99_016285, V3C99_019038